Riboflavin/FAD biosynthesis in Streptosporangium roseum DSM 43021

Genome GCF_000024865.1 (Actinomycetota); 8 of 12 orthologous groups present.

- ribA, GTP cyclohydrolase II (COG0807; EC 3.5.4.25): SROS_RS13735 (WP_012889538.1, 404 aa)
  GTP + 4 H2O = 2,5-diamino-6-hydroxy-4-(5-phosphoribosylamino)-pyrimidine + formate + 2 phosphate + 3 H(+)
- ArfB, 2-amino-5-formylamino-6-ribosylaminopyrimidin-4-one 5'-monophosphate deformylase (COG1402; EC 3.5.1.102): SROS_RS22885 (WP_012891299.1, 265 aa)
  2-amino-5-formylamino-6-(5-phospho-D-ribosylamino)pyrimidin-4(3H)-one + H2O = 2,5-diamino-6-(1-D-ribosylamino)pyrimidin-4(3H)-one 5'-phosphate + formate + H(+)
- RibD1, Diaminohydroxyphosphoribosylaminopyrimidine deaminase (COG0117; EC 3.5.4.26): SROS_RS13720 (WP_012889535.1, 388 aa)
  2,5-diamino-6-hydroxy-4-(5-phosphoribosylamino)-pyrimidine + H2O + H(+) = 5-amino-6-(5-phospho-D-ribosylamino)uracil + NH4(+)
- RibD2, 5-amino-6-(5-phosphoribosylamino)uracil reductase (COG1985; EC 1.1.1.193): SROS_RS13720 (WP_012889535.1, 388 aa), SROS_RS32400 (WP_012893149.1, 240 aa)
  5-amino-6-(5-phospho-D-ribitylamino)uracil + NADP(+) = 5-amino-6-(5-phospho-D-ribosylamino)uracil + NADPH + H(+)
- RibB, 3,4-dihydroxy-2-butanone 4-phosphate synthase (COG0108; EC 4.1.99.12): SROS_RS13735 (WP_012889538.1, 404 aa)
  D-ribulose 5-phosphate = (2S)-2-hydroxy-3-oxobutyl phosphate + formate + H(+)
- RibE, 6,7-dimethyl-8-ribityllumazine synthase (COG0054; EC 2.5.1.78): SROS_RS13740 (WP_012889539.1, 156 aa)
  (2S)-2-hydroxy-3-oxobutyl phosphate + 5-amino-6-(D-ribitylamino)uracil = 6,7-dimethyl-8-(1-D-ribityl)lumazine + phosphate + 2 H2O + H(+)
- RibC, Riboflavin synthase (COG0307; EC 2.5.1.9): SROS_RS13725 (WP_012889536.1, 202 aa)
  2 6,7-dimethyl-8-(1-D-ribityl)lumazine + H(+) = 5-amino-6-(D-ribitylamino)uracil + riboflavin
- RibF1, FAD synthase (COG0196; EC 2.7.7.2): SROS_RS10295 (WP_012888859.1, 317 aa)
  FMN + ATP + H(+) = FAD + diphosphate
Not found in this genome: gch3 (COG2429), RibCA (COG1731), RifK (COG1339), RibL (COG0615)
